Organism: Yokenella regensburgei W13, genome GCF_012109195.1 (Gammaproteobacteria); 8 of 8 orthologous groups of one pathway present.

- PlsB, Glycerol-3-phosphate O-acyltransferase (COG2937; EC 2.3.1.15): HEC60_RS19335 (WP_167809783.1, 806 aa)
- PlsC, 1-acyl-sn-glycerol-3-phosphate acyltransferase (COG0204; EC 2.3.1.51): HEC60_RS13775 (WP_167809495.1, 719 aa), HEC60_RS14620 (WP_006818278.1, 245 aa), HEC60_RS18115 (WP_038253442.1, 302 aa), HEC60_RS22630 (WP_006818701.1, 270 aa)
- CdsA, CDP-diglyceride synthetase (COG0575; EC 2.7.7.41): HEC60_RS22015 (WP_006817221.1, 285 aa)
- Cls, Phosphatidylserine/phosphatidylglycerophosphate/cardiolipin synthase (COG1502; EC 2.7.8.8): HEC60_RS01055 (WP_167808517.1, 402 aa), HEC60_RS07015 (WP_006820216.1, 486 aa), HEC60_RS12240 (WP_006821232.1, 451 aa)
- Psd, Phosphatidylserine decarboxylase (COG0688; EC 4.1.1.65): HEC60_RS02945 (WP_167808658.1, 456 aa), HEC60_RS19785 (WP_038252689.1, 330 aa)
- PgsA, Phosphatidylglycerophosphate synthase (COG0558; EC 2.7.8.5): HEC60_RS04130 (WP_167808799.1, 204 aa), HEC60_RS08505 (WP_006820475.1, 182 aa)
- PgpA, Phosphatidylglycerophosphatase A (COG1267; EC 3.1.3.27): HEC60_RS22925 (WP_161616829.1, 168 aa)
- PgpB, Membrane-associated phospholipid phosphatase (COG0671; EC 3.1.3.27): HEC60_RS01330 (WP_038258710.1, 202 aa), HEC60_RS04095 (WP_038258046.1, 248 aa), HEC60_RS04710 (WP_038257866.1, 255 aa)

Pathway or system: Phospholipid biosynthesis.
